# glysoja_005660 targets

Organism: Glycine soja
Source: PlantRegMap
Method: promoter scan with the factor's binding motif, no further support

Genes with the motif in their promoter (548):
glysoja_000005, glysoja_000175, glysoja_000274, glysoja_000383, glysoja_000501, glysoja_000731, glysoja_000751, glysoja_000825, glysoja_000862, glysoja_000960, glysoja_000976, glysoja_001117, glysoja_001123, glysoja_001182, glysoja_001283, glysoja_001358, glysoja_001391, glysoja_001445, glysoja_001501, glysoja_001544, glysoja_001622, glysoja_001638, glysoja_001685, glysoja_001896, glysoja_001974,
glysoja_002053, glysoja_002100, glysoja_002170, glysoja_002189, glysoja_002467, glysoja_002485, glysoja_002591, glysoja_002697, glysoja_002902, glysoja_002913, glysoja_002936, glysoja_003004, glysoja_003050, glysoja_003142, glysoja_003177, glysoja_003269, glysoja_003275, glysoja_003362, glysoja_003455, glysoja_003625, glysoja_003715, glysoja_003834, glysoja_003841, glysoja_004030, glysoja_004307,
glysoja_004310, glysoja_004328, glysoja_004388, glysoja_004415, glysoja_004425, glysoja_004564, glysoja_004707, glysoja_004722, glysoja_004752, glysoja_004899, glysoja_004936, glysoja_004939, glysoja_004951, glysoja_004954, glysoja_004967, glysoja_005091, glysoja_005183, glysoja_005267, glysoja_005292, glysoja_005422, glysoja_005455, glysoja_005583, glysoja_005817, glysoja_005828, glysoja_005878,
glysoja_005992, glysoja_006012, glysoja_006370, glysoja_006441, glysoja_006654, glysoja_006759, glysoja_006767, glysoja_006890, glysoja_007040, glysoja_007061, glysoja_007190, glysoja_007201, glysoja_007496, glysoja_007555, glysoja_007622, glysoja_007698, glysoja_007824, glysoja_007871, glysoja_007897, glysoja_008058, glysoja_008134, glysoja_008328, glysoja_008376, glysoja_008685, glysoja_008763,
glysoja_008833, glysoja_008883, glysoja_009018, glysoja_009131, glysoja_009150, glysoja_009243, glysoja_009411, glysoja_009510, glysoja_009601, glysoja_009676, glysoja_009839, glysoja_009913, glysoja_010143, glysoja_010163, glysoja_010309, glysoja_010374, glysoja_010538, glysoja_010614, glysoja_010692, glysoja_010722, glysoja_010906, glysoja_010994, glysoja_011049, glysoja_011284, glysoja_011321,
glysoja_011388, glysoja_011439, glysoja_011449, glysoja_011519, glysoja_011601, glysoja_011613, glysoja_011770, glysoja_011848, glysoja_011853, glysoja_011966, glysoja_012010, glysoja_012065, glysoja_012147, glysoja_012250, glysoja_012296, glysoja_012307, glysoja_012703, glysoja_012710, glysoja_012739, glysoja_012822, glysoja_012924, glysoja_012996, glysoja_013056, glysoja_013253, glysoja_013310,
glysoja_013388, glysoja_013522, glysoja_013540, glysoja_013557, glysoja_013627, glysoja_013748, glysoja_013749, glysoja_013805, glysoja_013814, glysoja_014062, glysoja_014105, glysoja_014141, glysoja_014263, glysoja_014344, glysoja_014374, glysoja_014383, glysoja_014387, glysoja_014493, glysoja_014522, glysoja_014600, glysoja_014636, glysoja_014652, glysoja_014762, glysoja_014820, glysoja_014862,
glysoja_014952, glysoja_014964, glysoja_015013, glysoja_015086, glysoja_015141, glysoja_015197, glysoja_015344, glysoja_015351, glysoja_015415, glysoja_015437, glysoja_015495, glysoja_015508, glysoja_015687, glysoja_015750, glysoja_015840, glysoja_015888, glysoja_015965, glysoja_015978, glysoja_016167, glysoja_016168, glysoja_016246, glysoja_016254, glysoja_016287, glysoja_016321, glysoja_016633,
glysoja_016851, glysoja_016900, glysoja_016922, glysoja_016937, glysoja_017005, glysoja_017109, glysoja_017214, glysoja_017290, glysoja_017396, glysoja_017505, glysoja_017611, glysoja_017666, glysoja_017721, glysoja_017796, glysoja_017806, glysoja_017935, glysoja_018000, glysoja_018016, glysoja_018152, glysoja_018347, glysoja_018472, glysoja_018482, glysoja_018563, glysoja_018706, glysoja_018718,
glysoja_018943, glysoja_019032, glysoja_019110, glysoja_019251, glysoja_019307, glysoja_019323, glysoja_019452, glysoja_019462, glysoja_019575, glysoja_019623, glysoja_019704, glysoja_019749, glysoja_019851, glysoja_019865, glysoja_019868, glysoja_019874, glysoja_020100, glysoja_020253, glysoja_020335, glysoja_020394, glysoja_020438, glysoja_020510, glysoja_020540, glysoja_020590, glysoja_020660,
glysoja_020730, glysoja_020750, glysoja_020756, glysoja_020778, glysoja_020805, glysoja_020809, glysoja_021223, glysoja_021465, glysoja_021561, glysoja_021781, glysoja_021825, glysoja_021877, glysoja_022000, glysoja_022017, glysoja_022343, glysoja_022456, glysoja_022584, glysoja_022709, glysoja_022731, glysoja_022868, glysoja_023025, glysoja_023102, glysoja_023281, glysoja_023384, glysoja_023530,
glysoja_023594, glysoja_023639, glysoja_023662, glysoja_023666, glysoja_023734, glysoja_023825, glysoja_023931, glysoja_024139, glysoja_024183, glysoja_024225, glysoja_024331, glysoja_024417, glysoja_024777, glysoja_024793, glysoja_024917, glysoja_024993, glysoja_025041, glysoja_025072, glysoja_025234, glysoja_025359, glysoja_025393, glysoja_025441, glysoja_025628, glysoja_025652, glysoja_025684,
glysoja_025687, glysoja_025860, glysoja_025913, glysoja_025914, glysoja_025984, glysoja_026056, glysoja_026078, glysoja_026092, glysoja_026226, glysoja_026227, glysoja_026271, glysoja_026284, glysoja_026389, glysoja_026541, glysoja_026648, glysoja_026763, glysoja_026786, glysoja_026888, glysoja_027155, glysoja_027197, glysoja_027291, glysoja_027300, glysoja_027345, glysoja_027562, glysoja_027656,
glysoja_028005, glysoja_028008, glysoja_028148, glysoja_028298, glysoja_028598, glysoja_028674, glysoja_028689, glysoja_028695, glysoja_028760, glysoja_028966, glysoja_029093, glysoja_029108, glysoja_029221, glysoja_029312, glysoja_029410, glysoja_029451, glysoja_029465, glysoja_029494, glysoja_029550, glysoja_029645, glysoja_029682, glysoja_029719, glysoja_029744, glysoja_029808, glysoja_029959,
glysoja_030002, glysoja_030047, glysoja_030220, glysoja_030286, glysoja_030400, glysoja_030680, glysoja_030690, glysoja_030711, glysoja_030859, glysoja_030862, glysoja_030917, glysoja_031006, glysoja_031125, glysoja_031154, glysoja_031161, glysoja_031325, glysoja_031407, glysoja_031675, glysoja_031731, glysoja_031769, glysoja_031848, glysoja_031857, glysoja_031910, glysoja_031978, glysoja_032012,
glysoja_032149, glysoja_032444, glysoja_032547, glysoja_032552, glysoja_032646, glysoja_032916, glysoja_033210, glysoja_033221, glysoja_033398, glysoja_033425, glysoja_033438, glysoja_033671, glysoja_033676, glysoja_033734, glysoja_033897, glysoja_033992, glysoja_034030, glysoja_034220, glysoja_034361, glysoja_034387, glysoja_034518, glysoja_034621, glysoja_034720, glysoja_034981, glysoja_034984,
glysoja_035193, glysoja_035245, glysoja_035331, glysoja_035337, glysoja_035613, glysoja_035718, glysoja_035979, glysoja_035984, glysoja_036113, glysoja_036211, glysoja_036389, glysoja_036414, glysoja_036587, glysoja_036752, glysoja_036875, glysoja_036952, glysoja_037015, glysoja_037041, glysoja_037047, glysoja_037147, glysoja_037172, glysoja_037182, glysoja_037345, glysoja_037408, glysoja_037729,
glysoja_037851, glysoja_037857, glysoja_038260, glysoja_038513, glysoja_038650, glysoja_038704, glysoja_038771, glysoja_038855, glysoja_038857, glysoja_038971, glysoja_039048, glysoja_039326, glysoja_039410, glysoja_039551, glysoja_039586, glysoja_039783, glysoja_039831, glysoja_039929, glysoja_039936, glysoja_039943, glysoja_039969, glysoja_040242, glysoja_040383, glysoja_040385, glysoja_040426,
glysoja_040445, glysoja_040612, glysoja_040756, glysoja_040769, glysoja_040980, glysoja_041037, glysoja_041240, glysoja_041557, glysoja_041558, glysoja_041575, glysoja_041651, glysoja_041767, glysoja_042045, glysoja_042087, glysoja_042141, glysoja_042143, glysoja_042380, glysoja_042580, glysoja_042841, glysoja_042964, glysoja_043026, glysoja_043223, glysoja_043406, glysoja_043483, glysoja_043628,
glysoja_043838, glysoja_043865, glysoja_043899, glysoja_043900, glysoja_043976, glysoja_044007, glysoja_044062, glysoja_044084, glysoja_044192, glysoja_044354, glysoja_044415, glysoja_044498, glysoja_044510, glysoja_044514, glysoja_044523, glysoja_044547, glysoja_044770, glysoja_044864, glysoja_044948, glysoja_045082, glysoja_045217, glysoja_045298, glysoja_045336, glysoja_045483, glysoja_045547,
glysoja_045583, glysoja_045666, glysoja_045669, glysoja_045735, glysoja_045857, glysoja_045890, glysoja_045900, glysoja_046152, glysoja_046252, glysoja_046314, glysoja_046344, glysoja_046407, glysoja_046432, glysoja_046464, glysoja_046478, glysoja_046615, glysoja_046760, glysoja_046790, glysoja_046916, glysoja_046966, glysoja_046989, glysoja_047026, glysoja_047037, glysoja_047375, glysoja_047400,
glysoja_047485, glysoja_047556, glysoja_048110, glysoja_048135, glysoja_048378, glysoja_048665, glysoja_048667, glysoja_048742, glysoja_048883, glysoja_048964, glysoja_049090, glysoja_049113, glysoja_049214, glysoja_049234, glysoja_049292, glysoja_049360, glysoja_049497, glysoja_049518, glysoja_049657, glysoja_049658, glysoja_049800, glysoja_049847, glysoja_050332
